NAD(+) biosynthesis in Grimontia indica

Class: Cofactor biosynthesis. Proteins placed by automatic annotation (unreviewed entries).

Sub-pathway: iminoaspartate from L-aspartate (oxidase route)
Step 1 of 1: L-aspartate oxidase (EC 1.4.3.16). Genes: D515_00506 (R1ISW9)
  L-aspartate + O2 = iminosuccinate + H2O2 [RHEA:25876]

Sub-pathway: nicotinate D-ribonucleotide from nicotinate
Step 1 of 1: nicotinate phosphoribosyltransferase (EC 6.3.4.21). Genes: pncB (D515_02001, R1IV33)
  5-phospho-alpha-D-ribose 1-diphosphate + nicotinate + ATP + H2O = nicotinate beta-D-ribonucleotide + ADP + phosphate + diphosphate [RHEA:36163]

Sub-pathway: nicotinate D-ribonucleotide from quinolinate
Step 1 of 1: nicotinate-nucleotide diphosphorylase (carboxylating) (EC 2.4.2.19). Genes: D515_00422 (R1GWG3)
  nicotinate beta-D-ribonucleotide + CO2 + diphosphate = quinolinate + 5-phospho-alpha-D-ribose 1-diphosphate + 2 H(+) [RHEA:12733]

Sub-pathway: deamido-NAD(+) from nicotinate D-ribonucleotide
Step 1 of 1: nicotinate-nucleotide adenylyltransferase (EC 2.7.7.18). Genes: D515_04154 (R1GYG5)
  nicotinate beta-D-ribonucleotide + ATP + H(+) = deamido-NAD(+) + diphosphate [RHEA:22860]

Sub-pathway: NAD(+) from deamido-NAD(+) (ammonia route)
Step 1 of 1: NAD(+) synthase (EC 6.3.1.5). Genes: nadE (D515_04155, R1GYS3)
  deamido-NAD(+) + NH4(+) + ATP = AMP + diphosphate + NAD(+) + H(+) [RHEA:21188]

Not placed at a step:
Other members. Genes: D515_01180 (R1GU24)
